Molybdopterin biosynthesis in Actinophytocola algeriensis

Class: Cofactor biosynthesis. Proteins placed by automatic annotation (unreviewed entries).

Member: molybdopterin molybdotransferase (EC 2.10.1.1). Genes: FHR82_003564 (A0A7W7Q5G7), FHR82_004902 (A0A7W7Q7Y1), FHR82_004901 (A0A7W7Q877), FHR82_007416 (A0A7W7QDK2)
  adenylyl-molybdopterin + molybdate = Mo-molybdopterin + AMP + H(+) [RHEA:35047]
Member: GTP 3',8-cyclase (EC 4.1.99.22). Genes: moaA (FHR82_008738, A0A7W7QF41)
  GTP + AH2 + S-adenosyl-L-methionine = (8S)-3',8-cyclo-7,8-dihydroguanosine 5'-triphosphate + 5'-deoxyadenosine + L-methionine + A + H(+) [RHEA:49576]
Member: cyclic pyranopterin monophosphate synthase (EC 4.6.1.17). Genes: moaC (FHR82_008777, A0A7W7QF83)
  (8S)-3',8-cyclo-7,8-dihydroguanosine 5'-triphosphate = cyclic pyranopterin phosphate + diphosphate [RHEA:49580]
Other members. Genes: FHR82_008778 (A0A7W7QG88)
